Organism: Digitaria exilis
Source: MapMan bin assignment (PLAZA 5.0)

Genes assigned to this bin (1):
- Dexi5A01G0034850

MapMan bin: Protein biosynthesis > ribosome biogenesis > small ribosomal subunit (SSU) > SSU processome > pre-40S ribosomal subunit nuclear export > protein kinase (RIO2)
Identifier: 17.1.3.2.2.3
Parent bin: Protein biosynthesis > ribosome biogenesis > small ribosomal subunit (SSU) > SSU processome > pre-40S ribosomal subunit nuclear export
